Organism: Medicago truncatula
Source: MapMan bin assignment (PLAZA 5.0)

Genes assigned to this bin (1):
- Medtr1g109110

MapMan bin: External stimuli response > symbiont > lipid biosynthesis > palmitoyl-ACP thioesterase (FatM)
Identifier: 26.10.3.1
Parent bin: External stimuli response > symbiont > lipid biosynthesis
